Acetyl-CoA biosynthesis in Cytospora schulzeri

Class: Metabolic intermediate biosynthesis. Proteins placed by automatic annotation (unreviewed entries).

Sub-pathway: acetyl-CoA from acetate
Step 1 of 2: acetate kinase (EC 2.7.2.1). Genes: VMCG_01089 (A0A423X684)
  acetate + ATP = acetyl phosphate + ADP [RHEA:11352]
